L-proline degradation into L-glutamate in Sander lucioperca

Class: Amino-acid degradation. Proteins placed by automatic annotation (unreviewed entries).

Sub-pathway: L-glutamate from L-proline
Step 2 of 2: L-glutamate gamma-semialdehyde dehydrogenase (EC 1.2.1.88). Genes: aldh4a1 (A0A8C9ZR53)
  L-glutamate 5-semialdehyde + NAD(+) + H2O = L-glutamate + NADH + 2 H(+) [RHEA:30235]
